Nuclear factor NF-kappa-B p105 subunit (NF-kappa-B inhibitor zeta, NFKBIZ, UniProt A7Z059)

Organism: Bos taurus

Function:
Involved in regulation of NF-kappa-B transcription factor complexes. Inhibits NF-kappa-B activity without affecting its nuclear translocation upon stimulation. Inhibits DNA-binding of RELA and NFKB1/p50, and of the NF-kappa-B p65-p50 heterodimer and the NF-kappa-B p50-p50 homodimer. Seems also to activate NF-kappa-B-mediated transcription. In vitro, upon association with NFKB1/p50 has transcriptional activation activity and, together with NFKB1/p50 and RELA, is recruited to LCN2 promoters. Promotes transcription of LCN2 and DEFB4. Is recruited to IL-6 promoters and activates IL-6 but decreases TNF-alpha production in response to LPS. Seems to be involved in the induction of inflammatory genes activated through TLR/IL-1 receptor signaling. May promote apoptosis (By similarity). Involved in the induction of T helper 17 cells (Th17) differentiation upon recognition of antigen by T cell antigen receptor (TCR) (By similarity).

Reactions it takes part in:
Nuclear factor NF-kappa-B p105 subunit + Inhibitor of nuclear factor kappa-B kinase subunit beta => Nuclear factor NF-kappa-B p105 subunit; catalysed by Inhibitor of nuclear factor kappa-B kinase
NF-kappa-B inhibitor alpha + Nuclear factor NF-kappa-B p105 subunit + Nuclear factor NF-kappa-B p100 subunit => NF-kappa-B inhibitor alpha + Nuclear factor NF-kappa-B p105 subunit + Nuclear factor NF-kappa-B p100 subunit
RELA,NFKB1 Complex => Nuclear factor NF-kappa-B p105 subunit + Transcription factor p65

Regulation:
protein kinase C beta activates (+) Nuclear factor NF-kappa-B p105 subunit
Peroxisome proliferator-activated receptor alpha inhibits (-) Nuclear factor NF-kappa-B p105 subunit
[Dual specificity phosphatase 1:Inhibitor of nuclear factor kappa-B kinase subunit alpha:Elongator complex protein 1:Inhibitor of nuclear factor kappa-B kinase subunit beta:Inhibitor of nuclear factor kappa-B kinase] activates (+) [Nuclear factor NF-kappa-B p105 subunit:NF-kappa-B inhibitor alpha]
[Nuclear factor NF-kappa-B p105 subunit:NF-kappa-B inhibitor alpha] activates (+) Nuclear factor NF-kappa-B p105 subunit
[Nuclear factor NF-kappa-B p105 subunit:NF-kappa-B inhibitor alpha] activates (+) NF-kappa-B inhibitor alpha
Tumor necrosis factor alpha-induced protein 3 inhibits (-) [Nuclear factor NF-kappa-B p105 subunit:NF-kappa-B inhibitor alpha]
NFKB1,NFKBIA,RELA Complex with Phosphate activates (+) Nuclear factor NF-kappa-B p105 subunit